L-ascorbate degradation V

Organism: Mimulus guttatus
Source: MguttatusCyc enzyme list, placed on PMN pathways by enzyme name (computationally predicted pathway/genome database)

Identifier: PWY-6959
Pathway class: L-Ascorbate Degradation
Evidence in the reference record: computational

Summary (from the reference record of this pathway):
Summary from MetaCyc:

General Background

L-ascorbate, also known as vitamin C, fulfils multiple essential roles in both plants and animals. Being a strong reducing agent, it functions as an antioxidant and a redox buffer. It is also a cofactor for several enzymes, which are involved in many important pathways, including collagen hydroxylation, carnitine biosynthesis, norepinephrine biosynthesis, and hormone and tyrosine metabolism. In plants L-ascorbate is also implicated in defense against pathogens and in control of plant growth and development. A significant proportion of a plant’s ascorbate is found in the apoplast (the aqueous solution permeating the cell walls) [PMID 15608627].

Under aerobic conditions L-ascorbate is oxidized in cells to dehydroascorbate (via the radical monodehydroascorbate radical), which can be recycled back to ascorbate by the ascorbate glutathione cycle. However, once formed, dehydroascorbate can be further broken down in vivo by irreversible reactions, escaping the ascorbate glutathione cycle.

Several pathways for the irreversible catabolism of ascorbate have been described. Facultatively aerobic bacteria such as Escherichia coli and Klebsiella pneumoniae degrade L-ascorbate by different pathways under aerobic and anaerobic conditions (see L-ascorbate degradation II (bacterial, aerobic) and L-ascorbate degradation I (bacterial, anaerobic)). The anaerobic pathway begins with phosphorylation of ascorbate (mediated by a PTS-type transporter), while the aerobic pathway proceeds via 2,3-didehydro-L-gulonate. Both pathways produce D-xylulose 5-phosphate, a centeral metabolite that is fed into the pentose phosphate pathway [PMID 18708499].

Plants from the Vitaceae family (e.g. grapes) metabolize ascorbate to L-tartrate via the intermediates 2-keto-L-gulonate and L-idonate (see pathway L-ascorbate degradation IV). The tartrate skeleton is derived from carbons 1-4 of L-ascorbate, indicating a cleavage between carbons 4 and 5 [PMID 16567629]. 

The geraniaceous plant Pelargonium crispum metabolizes ascorbate to L-tartrate and oxalate via a different pathway, with L-threonate, rather than L-idonate, as an intermediate (see pathway L-ascorbate degradation III). In this case the tartrate skeleton is derived from carbons 3-6 of L-ascorbate, indicating a cleavage between carbons 2 and 3 [PMID 15862089]. Grapes are also known to accumulate oxalate, and thus may be using both pathways to generate tartrate.

About This Pathway

2,3-didehydro-L-gulonate (DKG) is a well established degradation product of dehydroascorbate (DHA), although the pathway(s) it is involved in are not well characterized. A study of ascorbate degradation by human lens homogenates found that under non-oxidative conditions DHA was hydrolyzed to DKG, which was subsequently converted to oxalate and L-erythrulose [PMID 10727845]. These findings contradicted an earlier study of L-ascorbate degradation into oxalate in several plants, which found that DKG was a very poor substrate for oxalate production (although it is possible that the pathways differ among plants and animals) [PMID 16659288].

This pathway describes the findings of a careful study that evaluated the different chemical reactions involved in DHA catabolism in the plant apoplast [PMID 21846329]. The study determined that DHA is a branch point in ascorbate catabolism - under oxidative conditions it is oxidized to oxalate and its esters (see L-ascorbate degradation III), while under non-oxidative conditions it is hydrolyzed to DKG. The oxidation:hydrolysis ratio is determined by the concentration of reactive oxygen species. 

Under non-enzymatic, non-oxidative conditions, DKG was formed slowly and converted to 2-carboxy-L-xylonolactone, which was reversibly de-lactonized to 2-carboxy-L-threo-pentonate [PMID 21846329]. There was little evidence for enzyme activity in the catabolism of DKG. The presence of either L-ascorbate or hydrogen peroxide supressed the formation of 2-carboxy-L-xylonolactone, suggesting that DKG was diverted under these conditions to competing oxidative pathways.

The fact that the pathway proceeds non-enzymatically suggests that it may occur in the apoplast of most, if not all plants.

Reaction steps:
1. 2 L-ascorbate + hydrogen peroxide => L-ascorbate + dehydroascorbate + 2 H2O (EC 1.11.1.11; RXN-12440; spontaneous)
   enzyme: L-ascorbate peroxidase, encoded by Migut.C01118, Migut.C00083, Migut.B00088, Migut.A00043, Migut.O00733, Migut.N02635, Migut.J00409, Migut.D02170
2. dehydroascorbate + H2O + H+ => dehydroascorbate (bicyclic form) (RXN-12862; spontaneous)
3. dehydroascorbate (bicyclic form) => 2,3-didehydro-L-gulonate + H+ (RXN-12861; spontaneous)
   follows step 1
4. 2,3-didehydro-L-gulonate => 2-carboxy-L-xylonolactone (RXN-12870; spontaneous)
5. 2-carboxy-L-xylonolactone + H2O => 2-carboxy-L-threo-pentonate + H+ (RXN-12871; spontaneous)

Genes (8): Migut.C01118, Migut.C00083, Migut.B00088, Migut.A00043, Migut.O00733, Migut.N02635, Migut.J00409, Migut.D02170
